Organism: Podarcis muralis. Proteins placed by automatic annotation (unreviewed entries).

Member: N-acylneuraminate cytidylyltransferase (EC 2.7.7.43). Genes: CMAS (A0A670KHP2)
  an N-acylneuraminate + CTP = a CMP-N-acyl-beta-neuraminate + diphosphate [RHEA:11344]
Member: CMP-N-acetylneuraminate monooxygenase (EC 1.14.18.2). Genes: LOC114601366 (A0A670IC76)
  CMP-N-acetyl-beta-neuraminate + 2 Fe(II)-[cytochrome b5] + O2 + 2 H(+) = CMP-N-glycoloyl-beta-neuraminate + 2 Fe(III)-[cytochrome b5] + H2O [RHEA:16145]

Pathway: N-acetylneuraminate metabolism (amino-sugar metabolism) in Podarcis muralis.
